Protein biosynthesis > ribosome biogenesis > large ribosomal subunit (LSU) > LSU processome > pre-60S ribosomal subunit nuclear assembly > regulatory GTPase (NOG1)
Oryza brachyantha, MapMan bin assignment (PLAZA 5.0)

Identifier: 17.1.2.2.1.14
Parent bin: Protein biosynthesis > ribosome biogenesis > large ribosomal subunit (LSU) > LSU processome > pre-60S ribosomal subunit nuclear assembly

Genes assigned to this bin (2):
- OB03G39600
- LOC102706482 (nucleolar GTP-binding protein 1-like)
